Tetrahydrofolate biosynthesis in Halorientalis pallida

Class: Cofactor biosynthesis. Proteins placed by automatic annotation (unreviewed entries).

Sub-pathway: 2-amino-4-hydroxy-6-hydroxymethyl-7,8-dihydropteridine diphosphate from 7,8-dihydroneopterin triphosphate
Step 3 of 4: dihydroneopterin aldolase (EC 4.1.2.25). Genes: mptD (EAF64_05455, A0A498L5Q1)
  7,8-dihydroneopterin = 6-hydroxymethyl-7,8-dihydropterin + glycolaldehyde [RHEA:10540]
Step 4 of 4: 2-amino-4-hydroxy-6-hydroxymethyldihydropteridine diphosphokinase (EC 2.7.6.3). Genes: mptE (EAF64_10225, A0A498KWR5)
  6-hydroxymethyl-7,8-dihydropterin + ATP = (7,8-dihydropterin-6-yl)methyl diphosphate + AMP + H(+) [RHEA:11412]
